Chromatin organisation > nucleosome remodeling
Eragrostis curvula, MapMan bin assignment (PLAZA 5.0)

Identifier: 12.4
Parent bin: Chromatin organisation
Child terms with annotated genes: Chromatin organisation > nucleosome remodeling > SWI/SNF chromatin remodeling complexes (44); Chromatin organisation > nucleosome remodeling > ISWI chromatin remodeling complexes (26); Chromatin organisation > nucleosome remodeling > INO80 chromatin remodeling complex (6); Chromatin organisation > nucleosome remodeling > SWR1 chromatin remodeling complex (22); Chromatin organisation > nucleosome remodeling > ETL1 chromatin remodeling complex (1); Chromatin organisation > nucleosome remodeling > CHD chromatin remodeling activities (2); Chromatin organisation > nucleosome remodeling > other chromatin remodeling activities (20)

Chromatin organisation > nucleosome remodeling > SWI/SNF chromatin remodeling complexes (44):
EJB05_15708, EJB05_49768, EJB05_31218, EJB05_25496, EJB05_07568, EJB05_56863, EJB05_19249, EJB05_15722, EJB05_28721, EJB05_04701, EJB05_33944, EJB05_49758, EJB05_24670, EJB05_39110, EJB05_43849, EJB05_03701, EJB05_23399, EJB05_43815, EJB05_44685, EJB05_31190, EJB05_39095, EJB05_22144, EJB05_23410, EJB05_04822, EJB05_01743,
EJB05_12328, EJB05_37382, EJB05_08321, EJB05_33985, EJB05_12355, EJB05_33998, EJB05_45419, EJB05_08135, EJB05_56399, EJB05_16361, EJB05_02599, EJB05_37407, EJB05_21028, EJB05_04412, EJB05_15688, EJB05_21042, EJB05_57721, EJB05_39242, EJB05_43315

Chromatin organisation > nucleosome remodeling > ISWI chromatin remodeling complexes (26):
EJB05_03983, EJB05_10712, EJB05_14777, EJB05_14816, EJB05_17494, EJB05_21281, EJB05_23452, EJB05_23467, EJB05_23468, EJB05_23980, EJB05_27258, EJB05_28006, EJB05_28027, EJB05_28069, EJB05_29525, EJB05_30475, EJB05_31143, EJB05_33869, EJB05_36520, EJB05_37882, EJB05_43155, EJB05_43724, EJB05_48839, EJB05_53945, EJB05_54286,
EJB05_56721

Chromatin organisation > nucleosome remodeling > INO80 chromatin remodeling complex (6):
EJB05_01086, EJB05_03887, EJB05_06603, EJB05_31626, EJB05_40056, EJB05_40421

Chromatin organisation > nucleosome remodeling > SWR1 chromatin remodeling complex (22):
EJB05_55484, EJB05_30107, EJB05_18683, EJB05_08294, EJB05_02988, EJB05_49000, EJB05_36637, EJB05_46408, EJB05_21672, EJB05_43326, EJB05_50063, EJB05_30024, EJB05_30028, EJB05_53220, EJB05_11564, EJB05_53979, EJB05_30116, EJB05_54878, EJB05_24658, EJB05_19578, EJB05_10360, EJB05_02986

Chromatin organisation > nucleosome remodeling > ETL1 chromatin remodeling complex (1):
EJB05_38371

Chromatin organisation > nucleosome remodeling > CHD chromatin remodeling activities (2):
EJB05_19642, EJB05_45935

Chromatin organisation > nucleosome remodeling > other chromatin remodeling activities (20):
EJB05_47490, EJB05_40311, EJB05_11454, EJB05_10894, EJB05_10858, EJB05_05972, EJB05_10936, EJB05_55663, EJB05_12356, EJB05_10996, EJB05_10529, EJB05_20152, EJB05_58008, EJB05_12329, EJB05_16749, EJB05_32021, EJB05_56533, EJB05_52604, EJB05_09494, EJB05_22097
